L-lysine biosynthesis via DAP pathway in Sphingomonas edaphi

Class: Amino-acid biosynthesis. Proteins placed by automatic annotation (unreviewed entries).

Sub-pathway: (S)-tetrahydrodipicolinate from L-aspartate
Step 1 of 4: aspartate kinase (EC 2.7.2.4). Genes: D3M59_04350 (A0A418Q311)
  L-aspartate + ATP = 4-phospho-L-aspartate + ADP [RHEA:23776]
Step 2 of 4: aspartate-semialdehyde dehydrogenase (EC 1.2.1.11). Genes: asd (D3M59_01165, A0A418Q419)
  L-aspartate 4-semialdehyde + phosphate + NADP(+) = 4-phospho-L-aspartate + NADPH + H(+) [RHEA:24284]
Step 3 of 4: 4-hydroxy-tetrahydrodipicolinate synthase (EC 4.3.3.7). Genes: dapA (D3M59_01405, A0A418Q1I2)
  L-aspartate 4-semialdehyde + pyruvate = (2S,4S)-4-hydroxy-2,3,4,5-tetrahydrodipicolinate + H2O + H(+) [RHEA:34171]
Step 4 of 4: 4-hydroxy-tetrahydrodipicolinate reductase (EC 1.17.1.8). Genes: dapB (D3M59_09245, A0A418PYU1)
  (S)-2,3,4,5-tetrahydrodipicolinate + NADP(+) + H2O = (2S,4S)-4-hydroxy-2,3,4,5-tetrahydrodipicolinate + NADPH + H(+) [RHEA:35331]
  (S)-2,3,4,5-tetrahydrodipicolinate + NAD(+) + H2O = (2S,4S)-4-hydroxy-2,3,4,5-tetrahydrodipicolinate + NADH + H(+) [RHEA:35323]

Sub-pathway: LL-2,6-diaminopimelate from (S)-tetrahydrodipicolinate (succinylase route)
Step 1 of 3: 2,3,4,5-tetrahydropyridine-2,6-dicarboxylate N-succinyltransferase (EC 2.3.1.117). Genes: dapD (D3M59_05560, A0A418Q3C8)
  (S)-2,3,4,5-tetrahydrodipicolinate + succinyl-CoA + H2O = (S)-2-succinylamino-6-oxoheptanedioate + CoA [RHEA:17325]
Step 3 of 3: succinyl-diaminopimelate desuccinylase (EC 3.5.1.18). Genes: dapE (D3M59_01975, A0A418Q1U6)
  N-succinyl-(2S,6S)-2,6-diaminopimelate + H2O = (2S,6S)-2,6-diaminopimelate + succinate [RHEA:22608]

Sub-pathway: DL-2,6-diaminopimelate from LL-2,6-diaminopimelate
Step 1 of 1: diaminopimelate epimerase (EC 5.1.1.7). Genes: dapF (D3M59_01215, A0A418Q1H9)
  (2S,6S)-2,6-diaminopimelate = meso-2,6-diaminopimelate [RHEA:15393]
